Pathway: Base excision repair - Amycolatopsis methanolica
KEGG pathway amq03410
Organism: Amycolatopsis methanolica (Prokaryotes > Bacteria > Actinomycetota > Amycolatopsis)
Genes are placed on KEGG's reference pathway by orthology. The organism may not use every step.
Class: Genetic Information Processing > Replication and repair

Base excision repair (BER) is the predominant DNA damage repair pathway for the processing of small base lesions, derived from oxidation and alkylation damages. BER is normally defined as DNA repair initiated by lesion-specific DNA glycosylases and completed by either of the two sub-pathways: short-patch BER where only one nucleotide is replaced and long-patch BER where 2-13 nucleotides are replaced. Each sub-pathway of BER relies on the formation of protein complexes that assemble at the site of the DNA lesion and facilitate repair in a coordinated fashion. This process of complex formation appears to provide an increase in specificity and efficiency to the BER pathway, thereby facilitating the maintenance of genome integrity by preventing the accumulation of highly toxic repair intermediates.

Genes:
  nth (AMETH_6635): endonuclease III [K10773; EC 3.2.2.-, 4.2.99.18]
  ung (AMETH_1547): Uracil-DNA glycosylase [K03648; EC 3.2.2.27]
  mutY (AMETH_6540): A/G-specific adenine glycosylase [K03575; EC 3.2.2.31]
  alkA (AMETH_2685): DNA-3-methyladenine glycosylase II [K03652; EC 3.2.2.21]
  mutM (AMETH_0154): formamidopyrimidine-DNA glycosylase [K10563; EC 3.2.2.23, 4.2.99.18]
  mutM (AMETH_1566): formamidopyrimidine-DNA glycosylase [K10563; EC 3.2.2.23, 4.2.99.18]
  nei (AMETH_1700): formamidopyrimidine-DNA glycosylase [K05522; EC 3.2.2.-, 4.2.99.18]
  nei (AMETH_2505): endonuclease VIII [K05522; EC 3.2.2.-, 4.2.99.18]
  alkA (AMETH_5841): DNA repair protein and transcriptional regulator, AraC family [K13529; EC 3.2.2.21]
  alkA (AMETH_5558): DNA-3-methyladenine glycosylase II [K13529; EC 3.2.2.21]
  tag (AMETH_0948): DNA-3-methyladenine glycosylase I [K01246; EC 3.2.2.20]
  mug (AMETH_6936): TDG/mug DNA glycosylase family protein [K03649; EC 3.2.2.28]
  dpo (AMETH_4920): uracil-DNA glycosylase [K21929; EC 3.2.2.27]
  udgB (AMETH_5934): uracil-DNA glycosylase [K21929; EC 3.2.2.27]
  xthA (AMETH_2301): exodeoxyribonuclease III Xth [K01142; EC 3.1.11.2]
  xthA (AMETH_0798): exodeoxyribonuclease III [K01142; EC 3.1.11.2]
  xthA (AMETH_4125): exodeoxyribonuclease III [K01142; EC 3.1.11.2]
  nfo (AMETH_7010): endonuclease IV [K01151; EC 3.1.21.2]
  polA (AMETH_2958): DNA polymerase I [K02335; EC 2.7.7.7]
  ligA (AMETH_1485): DNA ligase [K01972; EC 6.5.1.2]
